Organism: Candidatus Nitrosoglobus terrae. Proteins placed by automatic annotation (unreviewed entries).

Sub-pathway: L-leucine from 3-methyl-2-oxobutanoate
Step 1 of 4: 2-isopropylmalate synthase (EC 2.3.3.13). Genes: leuA (TAO_1526, A0A1Q2SP42)
  3-methyl-2-oxobutanoate + acetyl-CoA + H2O = (2S)-2-isopropylmalate + CoA + H(+) [RHEA:21524]
Step 2 of 4: 3-isopropylmalate dehydratase (EC 4.2.1.33). Genes: leuC (TAO_0194, A0A1Q2SKB3), leuD (TAO_1385, A0A1Q2SNM8)
  (2R,3S)-3-isopropylmalate = (2S)-2-isopropylmalate [RHEA:32287]
Step 3 of 4: 3-isopropylmalate dehydrogenase (EC 1.1.1.85). Genes: leuB (TAO_1384, A0A1Q2SNP1)
  (2R,3S)-3-isopropylmalate + NAD(+) = 4-methyl-2-oxopentanoate + CO2 + NADH [RHEA:32271]
Step 4 of 4: branched-chain-amino-acid transaminase (EC 2.6.1.42). Genes: ilvE (TAO_0092, A0A1Q2SK15)
  L-isoleucine + 2-oxoglutarate = (S)-3-methyl-2-oxopentanoate + L-glutamate [RHEA:24801]
  L-leucine + 2-oxoglutarate = 4-methyl-2-oxopentanoate + L-glutamate [RHEA:18321]
  L-valine + 2-oxoglutarate = 3-methyl-2-oxobutanoate + L-glutamate [RHEA:24813]

Pathway: L-leucine biosynthesis (amino-acid biosynthesis) in Candidatus Nitrosoglobus terrae.
